# Coenzyme metabolism > iron-sulfur cluster assembly machinery > cytosolic CIA system > assembly phase > glutaredoxin maturation factor (GRXS17)

Organism: Cucumis sativus
Source: MapMan bin assignment (MapMan store resource 536)

Genes assigned to this bin (1):
- csav3_6g050090

Identifier: 7.11.3.1.3
Parent bin: Coenzyme metabolism > iron-sulfur cluster assembly machinery > cytosolic CIA system > assembly phase
